D-glycero-D-manno-heptose 7-phosphate biosynthesis in Gilliamella intestini

Class: Carbohydrate biosynthesis. Proteins placed by automatic annotation (unreviewed entries).

Sub-pathway: D-glycero-alpha-D-manno-heptose 7-phosphate and D-glycero-beta-D-manno-heptose 7-phosphate from sedoheptulose 7-phosphate
Step 1 of 1: D-sedoheptulose-7-phosphate isomerase (EC 5.3.1.28). Genes: gmhA (GA0061080_100957, A0A1C4AAB2)
  2 D-sedoheptulose 7-phosphate = D-glycero-alpha-D-manno-heptose 7-phosphate + D-glycero-beta-D-manno-heptose 7-phosphate [RHEA:27489]
